# Nutrient uptake > metal homeostasis > iron > iron storage

Organism: Chlamydomonas reinhardtii
Source: MapMan bin assignment (PLAZA 5.0)

Nutrient uptake > metal homeostasis > iron > iron storage > non-haem ferritin (2):
- CHLRE_09g387800v5 (uncharacterized protein)
- CHLRE_13g574500v5 (uncharacterized protein)

Nutrient uptake > metal homeostasis > iron > iron storage > iron transporter (PIC) (2):
- CHLRE_10g454734v5 (uncharacterized protein)
- CHLRE_11g467759v5 (uncharacterized protein)

Nutrient uptake > metal homeostasis > iron > iron storage > iron transporter (VIT) (2):
- CHLRE_02g107550v5 (uncharacterized protein)
- CHLRE_02g099500v5 (uncharacterized protein)

Identifier: 25.4.2.4
Parent bin: Nutrient uptake > metal homeostasis > iron
Child terms with annotated genes: Nutrient uptake > metal homeostasis > iron > iron storage > non-haem ferritin (2); Nutrient uptake > metal homeostasis > iron > iron storage > iron transporter (PIC) (2); Nutrient uptake > metal homeostasis > iron > iron storage > iron transporter (VIT) (2)
